AGORA2 Enterococcus flavescens ERR2221217: Plant polysaccharide degradation
Organism: Enterococcus flavescens ERR2221217
5 reactions and 7 genes.

1. arabinotriose arabinosidase, EC 3.2.1.55
   Arabinotriose + 2 H2O → 3 L-arabinose  (extracellular space)
   Genes: ERR2221217.contigs.RAST.CDS.3151 or ERR2221217.contigs.RAST.CDS.3184

2. a-galactosidase (stachyose), EC 3.2.1.22
   H2O + Stachyose ⇌ D-Galactose + Raffinose  (cytosol)
   Genes: ERR2221217.contigs.RAST.CDS.1537 or ERR2221217.contigs.RAST.CDS.2831 or ERR2221217.contigs.RAST.CDS.1638

3. Raffinose galactohydrolase, EC 3.2.1.22
   H2O + Raffinose → D-Galactose + Sucrose  (cytosol)
   Genes: ERR2221217.contigs.RAST.CDS.1638 or ERR2221217.contigs.RAST.CDS.2831 or ERR2221217.contigs.RAST.CDS.1537

4. raffinose hydrolyzing enzyme, EC 3.2.1.26
   H2O + Raffinose → D-Fructose + Melibiose  (cytosol)
   Genes: ERR2221217.contigs.RAST.CDS.1668 or ERR2221217.contigs.RAST.CDS.2850

5. a-galactosidase (melibiose), EC 3.2.1.22
   H2O + Melibiose → D-Galactose + D-glucose  (cytosol)
   Genes: ERR2221217.contigs.RAST.CDS.1638 or ERR2221217.contigs.RAST.CDS.2831 or ERR2221217.contigs.RAST.CDS.1537